A KEGG organism pathway
Organism: Bacillus thuringiensis serovar konkukian 97-27 (Prokaryotes > Bacteria > Bacilli > Bacillus)
The steps and any description are KEGG's general ones. This genome's genes are matched to them by orthology.

## Reactions
L-Glutamate => L-Glutamyl 5-phosphate. ATP + L-Glutamate <=> ADP + L-Glutamyl 5-phosphate (R00239, EC 2.7.2.11). Catalysed by glutamate 5-kinase: proB (BT9727_2731).
L-Glutamyl 5-phosphate => L-Glutamate 5-semialdehyde. L-Glutamate 5-semialdehyde + Orthophosphate + NADP+ <=> L-Glutamyl 5-phosphate + NADPH + H+ (R03313, EC 1.2.1.41). Catalysed by glutamate-5-semialdehyde dehydrogenase: proA (BT9727_2730).

## Compounds on the reference map, across all species
CoA; L-Glutamate; Malonyl-CoA; L-Cysteine; L-Proline; Pantetheine; Pantetheine 4'-phosphate; L-Glutamate 5-semialdehyde; L-Glutamyl 5-phosphate; (S)-1-Pyrroline-5-carboxylate; Thienamycin; (5R)-Carbapen-2-em-3-carboxylate; Epithienamycin E; (2S,5S)-trans-Carboxymethylproline; (3S,5S)-Carbapenam-3-carboxylic acid; 8-Dehydroxythienamycin; Northienamycin; OA-6129 B1; OA-6129 B2; N-Acetylthienamycin; Epithienamycin F; OA-6129 A; OA-6129 C; MM 4550; Deacetylepithienamycin F; C20817; C20818; C20819; 2,3-Dihydrothienamycin; C20821; C20822; C20823

Name of this pathway: Carbapenem biosynthesis - Bacillus thuringiensis serovar konkukian 97-27
KEGG pathway btk00332
Class: Metabolism > Biosynthesis of other secondary metabolites

Carbapenems are broad-spectrum beta-lactam antibiotics, which are often considered as the antibiotics of last resort. A naturally occurring carbapenem, thienamycin, was first discovered in Streptomyces cattleya. This diagram shows how a simple carbapenem, carbapenem-3-carboxylate, is synthesized from malonyl-CoA and pyrroline-5-carboxylate. For structurally complex carbapenems, such as thienamycin, olivanic acid, epi-thienamycin and carbapenems of the OA-6129 group, uncertainty remains about the mechanism and timing for the inversion of the C-5 carbapenam bridgehead, the desaturation of the C-2/C-3 bond and the attachment of the C-2 and C-6 side chains.

## Related pathways
Arginine and proline metabolism
